Murein Biosynthesis in Olleya marilimosa CAM030
Subsystem of EMBL GEMs Olleya marilimosa CAM030, a genome-scale metabolic model of Olleya marilimosa CAM030. It holds 9 reactions and 6 genes.
The model file names no subsystems; reactions are grouped by the subsystem or pathway that their identifiers have in BiGG, VMH, KEGG or MetaCyc, so a group may be only a fragment of its pathway.

reaction | equation | compartment | EC | gene rule | PMID
Murein D,D-carboxypeptidase (murein5p3p) (periplasm) | H2O + Two linked disacharide pentapeptide and tripeptide murein units (uncrosslinked, middle of chain) → D-Alanine + Two linked disacharide tetrapeptide and tripeptide murein units (uncrosslinked, middle of chain) | periplasm | 3.4.16.4 | - | -
Murein polymerizing transglycosylase | 2 Undecaprenyl-diphospho-N-acetylmuramoyl-(N-acetylglucosamine)-L-ala-D-glu-meso-2,6-diaminopimeloyl-D-ala-D-ala [cytosol] → 2 H+ [cytosol] + 2 Undecaprenyl diphosphate [cytosol] + Two linked disacharide pentapeptide murein units (uncrosslinked, middle of chain) [periplasm] | several | - | M890_RS0104350 [WP_028282356_1] or M890_RS0104780 [WP_028282438_1] or mtgA [WP_028282605_1] or pbpC [WP_028283935_1] or M890_RS0114880 [WP_051437562_1] | -
Murein crosslinking transpeptidase 1A:(A2pm->D-ala) (periplasm) | Two linked disacharide pentapeptide murein units (uncrosslinked, middle of chain) → D-Alanine + Two disacharide linked murein units, pentapeptide crosslinked tetrapeptide (A2pm->D-ala) (middle of chain) | periplasm | - | M890_RS0104350 [WP_028282356_1] or mrdA [WP_028283481_1] | -
Murein D,D-carboxypeptidase (murein5px4p) (periplasm) | H2O + Two disacharide linked murein units, pentapeptide crosslinked tetrapeptide (A2pm->D-ala) (middle of chain) → D-Alanine + Two disacharide linked murein units, tetrapeptide corsslinked tetrapeptide (A2pm->D-ala) (middle of chain) | periplasm | 3.4.16.4 | - | -
Murein crosslinking transpeptidase 1B:(A2pm->A2pm) (periplasm) | Two linked disacharide pentapeptide murein units (uncrosslinked, middle of chain) → D-Alanyl-D-alanine + Two disacharide linked murein units, pentapeptide corsslinked tripeptide (A2pm->A2pm) (middle of chain) | periplasm | - | M890_RS0104350 [WP_028282356_1] or mrdA [WP_028283481_1] | -
Murein L,D-carboxypeptidase (murein5px3p) (periplasm) | H2O + Two disacharide linked murein units, pentapeptide corsslinked tripeptide (A2pm->A2pm) (middle of chain) → D-Alanyl-D-alanine + Two disacharide linked murein units, tripeptide crosslinked tripeptide (A2pm->A2pm) (middle of chain) | periplasm | 3.4.17.13 | - | -
Murein polymerizing transglycosylase 2 (three linked units) | Undecaprenyl-diphospho-N-acetylmuramoyl-(N-acetylglucosamine)-L-ala-D-glu-meso-2,6-diaminopimeloyl-D-ala-D-ala [cytosol] + Two linked disacharide pentapeptide murein units (uncrosslinked, middle of chain) [periplasm] → H+ [cytosol] + Undecaprenyl diphosphate [cytosol] + Three linked disacharide pentapeptide murein units (uncrosslinked, middle of chain) [periplasm] | several | - | M890_RS0104350 [WP_028282356_1] or mtgA [WP_028282605_1] or pbpC [WP_028283935_1] | -
Murein crosslinking transpeptidase 1A:(A2pm->D-ala) (periplasm) | Three linked disacharide pentapeptide murein units (uncrosslinked, middle of chain) → 2 D-Alanine + Three disacharide linked murein units (pentapeptide crosslinked tetrapeptide (A2pm->D-ala) tetrapeptide corsslinked tetrapeptide (A2pm->D-ala)) (middle of chain) | periplasm | - | M890_RS0104350 [WP_028282356_1] or mrdA [WP_028283481_1] | -
Murein D,D-carboxypeptidase (murein5px4px4p) (periplasm) | H2O + Three disacharide linked murein units (pentapeptide crosslinked tetrapeptide (A2pm->D-ala) tetrapeptide corsslinked tetrapeptide (A2pm->D-ala)) (middle of chain) → D-Alanine + Three disacharide linked murein units (tetrapeptide crosslinked tetrapeptide (A2pm->D-ala) & tetrapeptide corsslinked tetrapeptide (A2pm->D-ala)) (middle of chain) | periplasm | 3.4.16.4 | - | -

Genes: M890_RS0104350, mrdA, M890_RS0104780, mtgA, pbpC, M890_RS0114880